Phosphatidylethanolamine biosynthesis in Melospiza melodia

Class: Phospholipid metabolism. Proteins placed by automatic annotation (unreviewed entries).

Other members. Genes: Pcyt2 (MELMEL_R12373, A0A7K4PMQ9), Pisd (MELMEL_R15061, A0A7K4PW48)
